Organism: Elaeis guineensis
Source: MapMan bin assignment (PLAZA 5.0)

Genes assigned to this bin (8):
p5.00_sc00018_p0181, p5.00_sc00075_p0044, p5.00_sc00089_p0015, p5.00_sc00089_p0016, p5.00_sc00140_p0002, p5.00_sc00181_p0022, p5.00_sc00185_p0008, p5.00_sc01293_p0001

MapMan bin: Protein homeostasis > protein quality control > Hsp60 chaperone system > chaperone (Hsp60)
Identifier: 19.1.7.1
Parent bin: Protein homeostasis > protein quality control > Hsp60 chaperone system
